Pathway: RNA degradation - Ruminococcus albus
KEGG pathway ral03018
Organism: Ruminococcus albus (Prokaryotes > Bacteria > Clostridia > Ruminococcus)
Derived from the reference map by orthology, which does not show that the pathway is active here.
Only part of this genome's gene assignments is listed here.
Class: Genetic Information Processing > Folding, sorting and degradation

The correct processing, quality control and turnover of cellular RNA molecules are critical to many aspects in the expression of genetic information. In eukaryotes, two major pathways of mRNA decay exist and both pathways are initiated by poly(A) shortening of the mRNA. In the 5' to 3' pathway, this is followed by decapping which then permits the 5' to 3' exonucleolytic degradation of transcripts. In the 3' to 5' pathway, the exosome, a large multisubunit complex, plays a key role. The exosome exists in archaeal cells, too. In bacteria, endoribonuclease E, a key enzyme involved in RNA decay and processing, organizes a protein complex called degradosome. RNase E or R interacts with the phosphate-dependent exoribonuclease polynucleotide phosphorylase, DEAD-box helicases, and additional factors in the RNA-degrading complex.

## Genes
Rumal_2486: 6-phosphofructokinase [K00850; EC 2.7.1.11]
Rumal_2290: Polyphosphate kinase [K00937; EC 2.7.4.1]
Rumal_2661: polyribonucleotide nucleotidyltransferase [K00962; EC 2.7.7.8]
Rumal_2834: enolase [K01689; EC 4.2.1.11]
Rumal_2955: ATP-dependent DNA helicase RecQ [K03654; EC 5.6.2.4]
Rumal_3944: chaperone protein DnaK [K04043]
Rumal_0116: chaperonin GroEL [K04077; EC 5.6.1.7]
Rumal_0572: ribonuclease R [K12573; EC 3.1.13.1]
